Organism: Gallibacterium salpingitidis. Proteins placed by automatic annotation (unreviewed entries).

Sub-pathway: glutaryl-CoA from L-lysine
Step 6 of 6: dihydrolipoyllysine-residue succinyltransferase (EC 2.3.1.61). Genes: QS62_08855 (A0A1A7QD79)
  N(6)-[(R)-dihydrolipoyl]-L-lysyl-[protein] + succinyl-CoA = N(6)-[(R)-S(8)-succinyldihydrolipoyl]-L-lysyl-[protein] + CoA [RHEA:15213]

Pathway: L-lysine degradation via saccharopine pathway (amino-acid degradation) in Gallibacterium salpingitidis.
